Organism: Microbacterium ginsengiterrae. Proteins placed by automatic annotation (unreviewed entries).

Other members. Genes: HD600_001283 (A0A7W9CBZ0)

Pathway: phytoene biosynthesis (carotenoid biosynthesis) in Microbacterium ginsengiterrae.
